Organism: Durio zibethinus
Source: MapMan bin assignment (PLAZA 5.0)

Genes assigned to this bin (4):
Duzib170G0571 Duzib168G1289 Duzib150G0663 Duzib093G0355

MapMan bin: Clade-specific metabolism > Brassicaceae > glucosinolate degradation > nitrilase
Identifier: 30.1.2.5
Parent bin: Clade-specific metabolism > Brassicaceae > glucosinolate degradation
